Tetrahydrofolate interconversion in Hylemonella gracilis ATCC 19624

Class: One-carbon metabolism. Proteins placed by automatic annotation (unreviewed entries).

Member: glycine hydroxymethyltransferase (EC 2.1.2.1). Genes: glyA (HGR_09448, F3KTV8)
  (6R)-5,10-methylene-5,6,7,8-tetrahydrofolate + glycine + H2O = (6S)-5,6,7,8-tetrahydrofolate + L-serine [RHEA:15481]
Member: methylenetetrahydrofolate reductase (NADH) (EC 1.5.1.54); methylenetetrahydrofolate reductase [NAD(P)H] (EC 1.5.1.20). Genes: HGR_10110 (F3KU90)
  (6S)-5-methyl-5,6,7,8-tetrahydrofolate + NAD(+) = (6R)-5,10-methylene-5,6,7,8-tetrahydrofolate + NADH + H(+) [RHEA:19821]
Member: methenyltetrahydrofolate cyclohydrolase (EC 3.5.4.9); methylenetetrahydrofolate dehydrogenase (NADP(+)) (EC 1.5.1.5). Genes: folD (HGR_12562, F3KVM5)
  (6R)-5,10-methenyltetrahydrofolate + H2O = (6R)-10-formyltetrahydrofolate + H(+) [RHEA:23700]
  (6R)-5,10-methylene-5,6,7,8-tetrahydrofolate + NADP(+) = (6R)-5,10-methenyltetrahydrofolate + NADPH [RHEA:22812]
